# Protein modification > phosphorylation > CAMK protein kinase superfamily > protein kinase (GRIK)

Organism: Tarenaya hassleriana
Source: MapMan bin assignment (PLAZA 5.0)

Genes assigned to this bin (2):
- THA.LOC104799499
- THA.LOC104810850

Identifier: 18.4.5.9
Parent bin: Protein modification > phosphorylation > CAMK protein kinase superfamily
